Organism: Cucumis sativus
Source: MapMan bin assignment (MapMan store resource 536)

Component MAG2 (1):
csav3_7g007830

Component MIP1 (1):
csav3_6g015550

Component MIP2 (1):
csav3_1g044960

Component MIP3 (1):
csav3_1g037360

MapMan bin: Vesicle trafficking > retrograde trafficking > vesicle tethering > DSL1 tethering complex
Identifier: 22.2.3.2
Parent bin: Vesicle trafficking > retrograde trafficking > vesicle tethering
Child terms with annotated genes: Vesicle trafficking > retrograde trafficking > vesicle tethering > DSL1 tethering complex > component MAG2 (1); Vesicle trafficking > retrograde trafficking > vesicle tethering > DSL1 tethering complex > component MIP1 (1); Vesicle trafficking > retrograde trafficking > vesicle tethering > DSL1 tethering complex > component MIP2 (1); Vesicle trafficking > retrograde trafficking > vesicle tethering > DSL1 tethering complex > component MIP3 (1)
